beta-Lactam resistance - Qipengyuania xiapuensis
KEGG pathway qxi01501
Organism: Qipengyuania xiapuensis (Prokaryotes > Bacteria > Alphaproteobacteria > Qipengyuania)
Derived from the reference map by orthology, which does not show that the pathway is active here.
Only part of this genome's gene assignments is listed here.
Class: Human Diseases > Drug resistance: antimicrobial

[Interactions and regulation (reference wiring, genes placed by orthology)]
- nagZ indirectly inhibits K3162_00685 [blaI].
- bla inhibits beta-Lactam antibiotics.
- beta-Lactam antibiotics inhibits K3162_00970 [mrcA] and mrdA.

[Genes]
- nagZ (K3162_11450): beta-N-acetylhexosaminidase [K01207; EC 3.2.1.52]
- K3162_00685: BlaI/MecI/CopY family transcriptional regulator [K02171]
- K3162_00970: transglycosylase domain-containing protein [K05366; EC 2.4.99.28, 3.4.16.4]
- mrdA (K3162_01915): penicillin-binding protein 2 [K05515; EC 3.4.16.4]
- bla (K3162_00645): metallo-beta-lactamase class B [K17837; EC 3.5.2.6]
